Pathway: ABC transporters - Myxococcus virescens
KEGG pathway mvh02010
Organism: Myxococcus virescens (Prokaryotes > Bacteria > Myxococcota > Myxococcus)
Projected from a reference pathway through KEGG orthologs, so not all of it need apply to this organism.
Only part of this genome's gene assignments is listed here.
Class: Environmental Information Processing > Membrane transport

## Interactions and regulation (reference wiring, genes placed by orthology)
Sulfate/Thiosulfate is linked to cysT (relation type not given).
Orthophosphate is linked to the complex of pstA + pstC (relation type not given).
Orthophosphoric monoester is linked to ACN6A1_06995 [phnD] (relation type not given).
Molybdate is linked to modA (relation type not given).
Lipopolysaccharide is linked to lptB (relation type not given).
Galactose oligosaccharide/Cyclomaltodextrin/Maltodextrin is linked to ACN6A1_09820 [ganQ] (relation type not given).
L-Valine/L-Leucine/L-Isoleucine is linked to ACN6A1_03360 [livF] (relation type not given).
D-Methionine is linked to the complex of ACN6A1_31850 [metN] + ACN6A1_31860 [metQ] (relation type not given).
Oligopeptide is linked to ACN6A1_26075 [oppC] (relation type not given).
Phospholipid is linked to the complex of ACN6A1_17020 [mlaF] + ACN6A1_17945 [mlaE] + ACN6A1_17800 [mlaC] (relation type not given).
Adenosine/Inosine/Uridine is linked to the complex of ACN6A1_08330 [bmpA] + ACN6A1_08320 [nupB] (relation type not given).

## Genes
ACN6A1_03360: ABC transporter ATP-binding protein [K01996]
modA (ACN6A1_03445): molybdate transport system substrate-binding protein [K02020]
pstC (ACN6A1_12645): phosphate transport system permease protein [K02037]
pstA (ACN6A1_12640): phosphate transport system permease protein [K02038]
ACN6A1_06995: phosphate/phosphite/phosphonate ABC transporter substrate-binding protein [K02044]
cysT (ACN6A1_12490): sulfate/thiosulfate transport system permease protein [K02046]
ACN6A1_17020: ABC transporter ATP-binding protein [K02065]
ACN6A1_17945: MlaE family ABC transporter permease [K02066]
ACN6A1_31850: methionine ABC transporter ATP-binding protein [K02071]
ACN6A1_31860: MetQ/NlpA family ABC transporter substrate-binding protein [K02073]
lptB (ACN6A1_31395): lipopolysaccharide export system ATP-binding protein [K06861; EC 7.5.2.5]
ACN6A1_17800: MlaC/ttg2D family ABC transporter substrate-binding protein [K07323]
ACN6A1_08330: BMP family lipoprotein [K07335]
ftsE (ACN6A1_08125): cell division transport system ATP-binding protein [K09812]
ACN6A1_26075: ABC transporter permease subunit [K15582]
ACN6A1_09820: sugar ABC transporter permease [K15772]
ACN6A1_12485: sulfate ABC transporter substrate-binding protein [K23163]
ACN6A1_08320: ABC transporter permease [K23535]
